Tetrahydrofolate biosynthesis in Thermoflavifilum thermophilum

Class: Cofactor biosynthesis. Proteins placed by automatic annotation (unreviewed entries).

Sub-pathway: 5,6,7,8-tetrahydrofolate from 7,8-dihydrofolate
Step 1 of 1: dihydrofolate reductase (EC 1.5.1.3). Genes: SAMN05660895_0322 (A0A1I7N175)
  (6S)-5,6,7,8-tetrahydrofolate + NADP(+) = 7,8-dihydrofolate + NADPH + H(+) [RHEA:15009]

Not placed at a step:
Other members. Genes: SAMN05660895_0334 (A0A1I7N1E0)
